Gut microbiome atlas model msp_0954, a genome-scale metabolic model of unclassified Sutterellaceae (metagenomic species pangenome msp_0954): subsystems with one or two reactions
The model file names no subsystems; reactions are grouped by the subsystem or pathway that their identifiers have in BiGG, VMH, KEGG or MetaCyc, so a group may be only a fragment of its pathway.

pyruvate fermentation to acetate and lactate I
- NAD + CoA + Pyruvate → NADH + CO2 + Acetyl-CoA in the cytosol. pyruvate:NAD+ 2-oxidoreductase (CoA-acetylating) (EC 1.2.4.1, 1.8.1.4, 2.3.1.12, 1.2.1.51), no gene assigned.

superoxide radicals degradation
- 2 O2- → O2 + H2O2 in the cytosol. Superoxide:superoxide oxidoreductase (EC 1.15.1.1), no gene assigned.

Galactose metabolism
- UDP-glucose ⇌ UDP-galactose in the cytosol. UDPglucose 4-epimerase (EC 5.1.3.2), no gene assigned.

D-Alanine metabolism
- L-Alanine ⇌ D-Alanine in the cytosol. L-Alanine racemase (EC 5.1.1.1), no gene assigned.
- ATP + 2 D-Alanine → ADP + Phosphate + H+ + Ala-Ala in the cytosol. D-AlanineD-Alanine ligase (ADP-forming) (EC 6.3.2.4), no gene assigned.

superpathway of chorismate metabolism
- H2O + GTP → Formate + H+ + 7,8-Dihydroneopterin 3'-triphosphate in the cytosol. GTP 7,8-8,9-dihydrolase (EC 3.5.4.16), no gene assigned.

Sulfur metabolism
- H2O + Sulfite + 2 Cytochrome c3+ → Sulfate + 3 H+ + 2 Cytochrome c2+ in the cytosol. Sulfite:ferricytochrome-c oxidoreductase (EC 1.8.2.1), no gene assigned.
- Sulfite + Thiocyanate → HCN + H2S2O3 in the cytosol. thiosulfate:cyanide sulfurtranserase (EC 2.8.1.1), no gene assigned.

Carbon fixation in photosynthetic organisms
- D-fructose-6-phosphate + Glyceraldehyde3-phosphate ⇌ D-Xylulose5-phosphate + D-Erythrose4-phosphate in the cytosol. D-Fructose 6-phosphate:D-glyceraldehyde-3-phosphate glycolaldehyde (EC 2.2.1.1), no gene assigned.
- Sedoheptulose 1,7-bisphosphate ⇌ Glycerone-phosphate + D-Erythrose4-phosphate in the cytosol. Sedoheptulose 1,7-bisphosphate D-glyceraldehyde-3-phosphate-lyase (EC 4.1.2.13), no gene assigned.

Biotin metabolism
- PPi + Biotinyl-5-AMP → ATP + H+ + BIOT in the cytosol. Biotin:CoA ligase (AMP-forming) (EC 6.2.1.11, 6.3.4.9, 6.3.4.10, 6.3.4.11, 6.3.4.15), no gene assigned.
- Biotinyl-5-AMP + Apo-[carboxylase] → AMP + Holo-[carboxylase] in the cytosol. Biotinyl-5'-AMP:apo-[carboxylase] ligase (AMP-forming) (EC 6.3.4.9, 6.3.4.10, 6.3.4.11, 6.3.4.15), no gene assigned.

Propanoate metabolism
- Acetate + Acetoacetyl-CoA ⇌ Acetyl-CoA + Acetoacetate in the cytosol. Acetoacetyl-CoA:acetate CoA-transferase (EC 2.8.3.8), no gene assigned.
- CoA + 2-Oxobutyrate + 2 Oxidizedferredoxin ⇌ CO2 + 2 H+ + Propionyl-CoA + 2 Reducedferredoxin in the cytosol. 2-oxobutanoate:ferredoxin 2-oxidoreductase (CoA-propanoylating) (EC 1.2.7.1, 1.2.7.2), no gene assigned.

Synthesis and degradation of ketone bodies
- HMG-CoA ⇌ Acetyl-CoA + Acetoacetate in the cytosol. (S)-3-Hydroxy-3-methylglutaryl-CoA acetoacetate-lyase (EC 4.1.3.4), no gene assigned.

superpathway of (Kdo)2-lipid A biosynthesis
- D-Arabinose5-phosphate ⇌ D-Ribulose5-phosphate in the cytosol. D-Arabinose-5-phosphate ketol-isomerase (EC 5.3.1.13), no gene assigned.

succinoglycan biosynthesis
- UDP-galactose + Undecaprenylphosphate ⇌ UMP + alpha-D-Galactosyl-diphosphoundecaprenol in the cytosol. UDP galactose:undecaprenyl-phosphate galactose phosphotransferase (EC 2.7.8.6), no gene assigned.

Fatty Acid Degradation
- NADH + H+ + Acetoacetyl-CoA → NAD + (S)-3-Hydroxybutyryl-CoA in the cytosol. (S)-3-Hydroxybutanoyl-CoA:NAD+ oxidoreductase (EC 1.1.1.35, 1.1.1.211), no gene assigned.
- (S)-3-Hydroxybutyryl-CoA ⇌ H2O + Crotonyl-CoA in the cytosol. (S)-3-Hydroxybutanoyl-CoA hydro-lyase (EC 4.2.1.17), no gene assigned.

Fructose and mannose metabolism
- L-Fuculose1-phosphate ⇌ Glycerone-phosphate + L-Lactaldehyde in the cytosol. L-Fuculose-1-phosphate lactaldehyde-lyase (EC 4.1.2.17), no gene assigned.
- D-fructose-1-phosphate → Glycerone-phosphate + D-Glyceraldehyde in the cytosol. D-Fructose 1-phosphate D-glyceraldehyde-3-phosphate-lyase (EC 4.1.2.13), no gene assigned.

L-lysine biosynthesis I
- Pyruvate + L-Aspartate4-semialdehyde → 2 H2O + H+ + Dihydrodipicolinate in the cytosol. L-Aspartate-4-semialdehyde hydro-lyase (adding pyruvate and (EC 4.2.1.52), no gene assigned.

C5-Branched dibasic acid metabolism
- ATP + CoA + Itaconate ⇌ ADP + Phosphate + Itaconyl-CoA in the cytosol. Itaconate:CoA ligase (ADP-forming) (EC 6.2.1.5), no gene assigned.

Taurine and hypotaurine metabolism
- H2O + NAD + 3-Sulfinoalanine → NADH + H+ + L-Cysteate in the cytosol. rxn01758, no gene assigned.

Ascorbate and aldarate metabolism
- 2 H2O + NAD + Glucurone → NADH + 3 H+ + D-Glucarate in the cytosol. D-Glucuronolactone:NAD+ oxidoreductase (EC 1.2.1.3), no gene assigned.
- L-Ascorbate + H+ + Protein N-pros-phosphohistidine → Protein histidine + L-Ascorbate 6-phosphate in the cytosol. rxn07486 (EC 2.7.1.69), no gene assigned.

Lysine degradation
- H2O + NAD + 4-Trimethylammoniobutanal → NADH + 2 H+ + gamma-butyrobetaine in the cytosol. 4-Trimethylammoniobutanal:NAD+ 1-oxidoreductase (EC 1.2.1.3, 1.2.1.47), no gene assigned.
- Glycine + 4-Trimethylammoniobutanal ⇌ 3-Hydroxy-N6,N6,N6-trimethyl-L-lysine in the cytosol. 5,10-Methylenetetrahydrofolate:glycine hydroxymethyltransferase (EC 2.1.2.1, 4.1.2.-), no gene assigned.

superpathway of seleno-compound metabolism
- O-Acetyl-L-serine + Selenide ⇌ Acetate + H+ + Selenocysteine in the cytosol. O3-Acetyl-L-serine acetate-lyase (adding hydrogen sulfide) (EC 2.5.1.47), no gene assigned.

D-Arginine and D-ornithine metabolism
- H2O + NADP + 2,4-Diaminopentanoate ⇌ NADPH + NH3 + H+ + 2-Amino-4-oxopentanoate in the cytosol. D-threo-2,4-diaminopentanoate:NADP+ oxidoreductase(phosphorylating) (EC 1.2.1.12, 1.4.1.12), no gene assigned.

Aminobenzoate degradation
- NADPH + H+ + Chinone → NADP + Quinol in the cytosol. NADPH:p-benzoquinone oxidoreductase (EC 1.6.5.6, 1.6.5.2), no gene assigned.
- 2 H2O + Cyanobenzene ⇌ NH3 + Benzoate in the cytosol. Nitrile aminohydrolase (EC 3.5.5.1), no gene assigned.

acetyl-CoA fermentation to butanoate II
- NADPH + H+ + Acetoacetyl-CoA → NADP + 3-Hydroxybutanoyl-CoA in the cytosol. (S)-3-Hydroxybutanoyl-CoA:NADP+ oxidoreductase (EC 1.1.1.157), no gene assigned.

unsaturated, even numbered fatty acid beta-oxidation
- H2O + Crotonyl-CoA ⇌ 3-Hydroxybutanoyl-CoA in the cytosol. rxn03874 (EC 4.2.1.17), no gene assigned.

Biosynthesis of ansamycins
- ribose-5-phosphate + Aminofructose 6-phosphate → Sedoheptulose7-phosphate + Iminoerythrose 4-phosphate in the cytosol. sedoheptulose-7-phosphate:D-glyceraldehyde-3-phosphate (EC 2.2.1.1), no gene assigned.

adenosylcobalamin biosynthesis II (aerobic)
- S-Adenosyl-homocysteine + H+ + Precorrin 2 → S-Adenosyl-L-methionine + Precorrin 1 in the cytosol. S-adenosyl-L-methionine:precorrin-1 C-methyltransferase (EC 2.1.1.107), no gene assigned.
- S-Adenosyl-homocysteine + H+ + Precorrin 1 → S-Adenosyl-L-methionine + UroporphyrinogenIII in the cytosol. S-adenosyl-L-methionine:uroporphyrinogen-III C-methyltransferase (EC 2.1.1.107), no gene assigned.

long-chain fatty acid activation
- ATP + CoA + H+ + Myristic acid → PPi + AMP + Myristoyl-CoA in the cytosol. fatty-acid--CoA ligase (tetradecanoate) (EC 6.2.1.3), no gene assigned.

Starch and sucrose metabolism
- H+ + Sucrose + Protein N-pros-phosphohistidine → 6-Phosphosucrose + Protein histidine in the cytosol. Protein-N(pai)-phosphohistidine:sugar N(pai)-phosphotransferase (EC 2.7.1.69), no gene assigned.

Ether lipid metabolism
- Acyl-CoA + 1-Alkyl-sn-glycero-3-phosphate → CoA + 2-Acyl-1-alkyl-sn-glycero-3-phosphate in the cytosol. Acetyl-CoA:1-alkyl-sn-glycero-3-phosphate 2-O-acetyltransferase (EC 2.3.1.51), no gene assigned.
- H2O + H+ + Plasmenylethanolamine → Aminoethanol + 2-Acyl-1-(1-alkenyl)-sn-glycero-3-phosphate in the cytosol. rxn07262 (EC 3.1.4.4), no gene assigned.

Glycosphingolipid biosynthesis - ganglio series
- H2O + GM2 → N-Acetyl-D-chondrosamine + GM3 in the cytosol. N-Acetyl-D-galactosaminyl-(N-acetylneuraminyl)-D-galactosyl-D- (EC 3.2.1.52), no gene assigned.

UREA CYCLE
- 2 ATP + NH3 + H2CO3 → 2 ADP + Phosphate + H+ + Carbamoylphosphate in the cytosol. rxn07456 (EC 6.3.5.5), no gene assigned.

Biosynthesis of unsaturated fatty acids
- NADPH + H+ + 3-Oxostearoyl-CoA → NADP + 3-Hydroxystearoyl-CoA in the cytosol. rxn07573 (EC 1.1.1.-), no gene assigned.

Lipoic acid metabolism
- Octanoyl-ACP + Apoprotein → H+ + ACP + Protein N6-(octanoyl)lysine in the cytosol. octanoyl-[acp]:protein N6-octanoyltransferase (EC 2.3.1.181), no gene assigned.
- 2 S-Adenosyl-L-methionine + 2 S + Protein N6-(octanoyl)lysine → 2 L-Methionine + 2 5'-Deoxyadenosine + Protein N6-(lipoyl)lysine in the cytosol. protein N6-(octanoyl)lysine:sulfur sulfurtransferase (EC 2.8.1.8), no gene assigned.

Styrene degradation
- NH3 + PACT → 2 H2O + H+ + Benzyl cyanide in the cytosol. phenylacetonitrile aminohydrolase (EC 3.5.5.1), no gene assigned.

Geraniol degradation
- H2O + (2E)-5-Methylhexa-2,4-dienoyl-CoA → 3-Hydroxy-5-methylhex-4-enoyl-CoA in the cytosol. 3-hydroxy-5-methylhex-4-enoyl-CoA hydro-lyase (EC 4.2.1.17), no gene assigned.

superpathway of cytosolic glycolysis (plants), pyruvate dehydrogenase and TCA cycle
- NAD + CoA + 2-Oxoglutarate → NADH + CO2 + Succinyl-CoA in the cytosol. 2-Oxogluterate dehydrogenase (EC 1.2.4.2, 1.8.1.4, 2.3.1.61), no gene assigned.

superpathway of fatty acid biosynthesis II (plant)
- NADH + H+ + (2E)-Hexadecenoyl-[acp] → NAD + Palmitoyl-ACP in the cytosol. enoyl-[acyl-carrier-protein] reductase (NADH) (n-C16:0) (EC 1.3.1.9), no gene assigned.

palmitate biosynthesis I (animals and fungi)
- NADPH + H+ + (2E)-Hexadecenoyl-[acp] → NADP + Palmitoyl-ACP in the cytosol. enoyl-[acyl-carrier-protein] reductase (NADPH) (n-C16:0) (EC 1.3.1.10), no gene assigned.

superpathway of branched chain amino acid biosynthesis
- NADPH + H+ + 2-Aceto-2-hydroxybutanoate → NADP + 2,3-Dihydroxy-3-methylvalerate in the cytosol. ketol-acid reductoisomerase (2-Acetolactate) (EC 1.1.1.86), no gene assigned.

superpathway of methylglyoxal degradation
- D-Lactate + Ubiquinone-8 → Pyruvate + Ubiquinol-8 in the cytosol. D-lactate dehydrogenase (EC 1.1.2.4), no gene assigned.

spermine and spermidine degradation I
- Acetyl-CoA + Spermidine → CoA + H+ + N1-Acetylspermidine in the cytosol. Spermidine acetyltransferase (EC 2.3.1.57), no gene assigned.

Selenocompound metabolism
- 3 NADPH + 3 H+ + Selenite → 3 H2O + 3 NADP + Selenide in the cytosol. Hydrogen selenide:NADP+ oxidoreductase (EC 1.8.1.-), no gene assigned.

Drug metabolism - cytochrome P450
- H2O + Monoethylglycinexylidide ⇌ H+ + 2,6-DMA + N-Ethylglycine in the cytosol. Monoethylglycinexylidide amidohydrolase (EC 3.1.1.1), no gene assigned.

Phosphonate and phosphinate metabolism
- Acetyl-CoA + Demethylphosphinothricin ⇌ CoA + N-Adpt in the cytosol. acetyl-CoA:demethylphosphinothricin N-acetyltransferase (EC 2.3.1.-, 2.3.1.183), no gene assigned.

ATP biosynthesis
- ADP [cytosol] + Phosphate [cytosol] + 4 H+ [extracellularC] → H2O [cytosol] + ATP [cytosol] + 3 H+ [cytosol]. ATP synthase (four protons for one ATP) (periplasm) (EC 3.6.3.14, 7.1.2.2), no gene assigned.

L-leucine degradation I
- ADP + Phosphate + Isovaleryl-CoA → ATP + CoA + Isovaleric acid in the cytosol. 4-Methyl-2-oxopentanoate:NAD+ oxidoreductase (EC 1.2.1.25), no gene assigned.